TTC21B
Organism: Homo sapiens
Evidence: text mining, prediction, high-throughput screens or automatic expansion of pathway diagrams; not curated as such by hand
Identifier: Q7Z4L5
Protein name: Tetratricopeptide repeat protein 21B

Text-mined or predicted regulation:
Transcription factors without a cited paper, each regulates transcription of TTC21B: CEBPA, E2F4, EGR1, ETS1, GATA2, GATA3, HNF4A, SOX2, STAT1, TFAP2C [PAZAR, DoRothEA confidence D]; CTCF [HOCOMOCO, JASPAR, PAZAR, DoRothEA confidence C]; FOXA1 [JASPAR, PAZAR, DoRothEA confidence C]; FOXP1 [HOCOMOCO, PAZAR, DoRothEA confidence C]